A KEGG organism pathway
Organism: Vulpes vulpes (red fox) (Eukaryotes > Animals > Mammals > Carnivora)
Genes are placed on KEGG's reference pathway by orthology. The organism may not use every step.

[Interactions and regulation (reference wiring, genes placed by orthology)]
* TCN1 binds Cyanocobalamin/Methylcobalamin/Cobamide coenzyme.
* ZNF76/ZNF143 binds HCFC1.
* ZNF76/ZNF143 is linked to THAP11 (relation type not given).
* HCFC1 induces expression of MMACHC.
* MMAB activates Cob(II)alamin by binding.
* Cobamide coenzyme activates MMUT.
* Cobamide coenzyme binds MMAA.
* MMAA binds MMUT.
* CBLIF binds Cyanocobalamin/Methylcobalamin/Cobamide coenzyme.
* TCN2 binds Cyanocobalamin/Methylcobalamin/Cobamide coenzyme.
* TCN2 binds CD320.
* CD320 binds TCN2.
* TCN2 dissociates from Cyanocobalamin/Methylcobalamin/Cobamide coenzyme.
* Hydroxocobalamin/Cyanocobalamin/Methylcobalamin activates MMACHC by binding.
* Cob(II)alamin binds MMADHC/112922767 [MMADHC].
* Cob(II)alamin activates MMADHC/112922767 [MMADHC] by binding.
* MMADHC/112922767 [MMADHC] changes state to Cob(II)alamin.
* [Methionine synthase]-cob(II)alamin activates MTRR by binding.

[Genes]
* MTR (112927378): methionine synthase isoform X1 [K00548; EC 2.1.1.13]
* MTRR (112934268): methionine synthase reductase [K00597; EC 1.16.1.8]
* MMAB (112910493): cob(I)yrinic acid a,c-diamide adenosyltransferase, mitochondrial isoform X1 [K00798; EC 2.5.1.17]
* MMUT (112914058): methylmalonyl-CoA mutase, mitochondrial [K01847; EC 5.4.99.2]
* ABCD4 (112927270): ATP-binding cassette sub-family D member 4 isoform X1 [K05678; EC 7.6.2.8]
* CD320 (112909681): CD320 antigen [K06734]
* MMAA (112934679): GTPase [K07588; EC 3.6.5.-]
* PRDX1 (112914962): peroxiredoxin-1 [K13279; EC 1.11.1.24]
* CBLIF (112935022): gastric intrinsic factor [K14615]
* LMBRD1 (112914110): LMBR1 domain-containing protein 1 [K14617]
* MMACHC (112914783): methylmalonic aciduria and homocystinuria type C protein [K14618; EC 1.16.1.6, 2.5.1.151]
* TCN2 (112909848): transcobalamin-2 [K14619]
* HCFC1 (112911506): host cell factor 1 isoform X1 [K14966]
* ZNF76 (112913920): zinc finger protein 143/76 [K20828]
* ZNF143 (112927083): zinc finger protein 143/76 [K20828]
* THAP11 (112929434): THAP domain-containing protein 11 [K23211]
* TCN1 (112935052): transcobalamin-1 [K25741]
* 112922767: cobalamin trafficking protein CblD [K26006]
* MMADHC (112926871): cobalamin trafficking protein CblD [K26006]

Name of this pathway: Cobalamin transport and metabolism - Vulpes vulpes (red fox)
KEGG pathway vvp04980
Class: Organismal Systems > Digestive system
